Protoheme biosynthesis in Rhodococcus koreensis

Class: Porphyrin-containing compound metabolism. Proteins placed by automatic annotation (unreviewed entries).

Member: coproporphyrinogen III oxidase (coproporphyrin-forming) (EC 1.3.3.15). Genes: SAMN04490239_2029 (A0A1H4MY26)
  coproporphyrinogen III + 3 O2 = coproporphyrin III + 3 H2O2 [RHEA:43436]
Member: coproporphyrin ferrochelatase (EC 4.99.1.9). Genes: cpfC (SAMN04490239_1863, A0A1H4MN69)
  Fe-coproporphyrin III + 2 H(+) = coproporphyrin III + Fe(2+) [RHEA:49572]
